# D-Amino acid metabolism - Caldicellulosiruptor obsidiansis
KEGG pathway cob00470
Organism: Caldicellulosiruptor obsidiansis (Prokaryotes > Bacteria > other Bacillota > Caldicellulosiruptor)
Projected from a reference pathway through KEGG orthologs, so not all of it need apply to this organism.
Class: Metabolism > Metabolism of other amino acids

Reactions:
L-Alanine <=> D-Alanine (R00401, EC 5.1.1.1). Catalysed by alanine racemase: COB47_1711.
D-Alanine => D-Alanyl-D-alanine. ATP + 2 D-Alanine <=> ADP + Orthophosphate + D-Alanyl-D-alanine (R01150, EC 6.3.2.4). Catalysed by D-alanine-D-alanine ligase: COB47_1809.
D-Glutamine => D-Glutamate. D-Glutamine + H2O <=> D-Glutamate + Ammonia (R01579, EC 3.5.1.2). Catalysed by phosphoribosylformylglycinamidine synthase subunit PurQ / glutaminase: COB47_1104.
D-Glutamate => UDP-N-acetylmuramoyl-L-alanyl-D-glutamate. ATP + UDP-N-acetylmuramoyl-L-alanine + D-Glutamate <=> ADP + Orthophosphate + UDP-N-acetylmuramoyl-L-alanyl-D-glutamate (R02783, EC 6.3.2.9). Catalysed by UDP-N-acetylmuramoylalanine--D-glutamate ligase: COB47_0704.
L-Glutamate <=> D-Glutamate (R00260, EC 5.1.1.3). Catalysed by glutamate racemase: COB47_1808.
LL-2,6-Diaminoheptanedioate <=> meso-2,6-Diaminoheptanedioate (R02735, EC 5.1.1.7). Catalysed by diaminopimelate epimerase: COB47_1896.
meso-2,6-Diaminoheptanedioate => L-Lysine. meso-2,6-Diaminoheptanedioate <=> L-Lysine + CO2 (R00451, EC 4.1.1.20). Catalysed by diaminopimelate decarboxylase: COB47_0719.
